S-adenosyl-L-methionine biosynthesis in Roseomonas mucosa

Class: Amino-acid biosynthesis. Proteins placed by automatic annotation (unreviewed entries).

Sub-pathway: S-adenosyl-L-methionine from L-methionine
Step 1 of 1: methionine adenosyltransferase (EC 2.5.1.6). Genes: metK (APZ41_014000, A0A1S8D465)
  L-methionine + ATP + H2O = S-adenosyl-L-methionine + phosphate + diphosphate [RHEA:21080]
